# Oxidative phosphorylation - Olea europaea var. sylvestris (wild olive)
KEGG pathway oeu00190
Organism: Olea europaea var. sylvestris (wild olive) (Eukaryotes > Plants > Eudicots > Olive family)
The steps and any description are KEGG's general ones. This genome's genes are matched to them by orthology.
Class: Metabolism > Energy metabolism

[Reactions]
  Succinate + Quinone => Fumarate + Hydroquinone. Quinone + Succinate <=> Hydroquinone + Fumarate (R02164, EC 1.3.5.1). Catalysed by succinate dehydrogenase (ubiquinone) flavoprotein subunit: 111407430, 111365449; succinate dehydrogenase (ubiquinone) iron-sulfur subunit: 111404262, 111385552, 111389170, 111392214, 111390381.
  Ubiquinone + NADH + H+ => Ubiquinol + NAD+. Ubiquinone + NADH + H+ + 4 H+ <=> Ubiquinol + NAD+ + 4 H+ (R11945, EC 7.1.1.2). Catalysed by NADH dehydrogenase (ubiquinone) Fe-S protein 1: 111401201; NADH dehydrogenase (ubiquinone) Fe-S protein 7: 111382232, 111392696; NADH dehydrogenase (ubiquinone) Fe-S protein 8: 111388278, 111410064; NADH dehydrogenase (ubiquinone) flavoprotein 1: 111398857, 111378363; NADH dehydrogenase (ubiquinone) flavoprotein 2: 111391423; NAD(P)H-quinone oxidoreductase subunit 3: 111404779; NAD(P)H-quinone oxidoreductase subunit 6: 111411251.
  Ubiquinone + Succinate <=> Ubiquinol + Fumarate (R13223, EC 1.3.5.1). Catalysed by succinate dehydrogenase (ubiquinone) flavoprotein subunit: 111407430, 111365449; succinate dehydrogenase (ubiquinone) iron-sulfur subunit: 111404262, 111385552, 111389170, 111392214, 111390381.

[Other genes on the map]
  111367256: NADH dehydrogenase [ubiquinone] iron-sulfur protein 4, mitochondrial [K03937]
  111402142: NADH dehydrogenase [ubiquinone] iron-sulfur protein 4, mitochondrial-like [K03937]
  111369848: NADH dehydrogenase [ubiquinone] iron-sulfur protein 5-B-like isoform X1 [K03938]
  111385683: NADH dehydrogenase [ubiquinone] iron-sulfur protein 5-B-like [K03938]
  111394013: NADH dehydrogenase [ubiquinone] iron-sulfur protein 6, mitochondrial-like [K03939]
  111405687: NADH dehydrogenase [ubiquinone] iron-sulfur protein 6, mitochondrial-like [K03939]
  111374774: NADH dehydrogenase [ubiquinone] 1 alpha subcomplex subunit 1-like [K03945]
  111398619: NADH dehydrogenase [ubiquinone] 1 alpha subcomplex subunit 1 [K03945]
  111384754: NADH dehydrogenase [ubiquinone] 1 alpha subcomplex subunit 1-like [K03945]
  111381799: NADH dehydrogenase [ubiquinone] 1 alpha subcomplex subunit 1-like [K03945]
  111373312: NADH dehydrogenase [ubiquinone] 1 alpha subcomplex subunit 2 [K03946]
  111396628: probable NADH dehydrogenase [ubiquinone] 1 alpha subcomplex subunit 5, mitochondrial [K03949]
  111406116: probable NADH dehydrogenase [ubiquinone] 1 alpha subcomplex subunit 5, mitochondrial [K03949]
  111384371: NADH dehydrogenase [ubiquinone] 1 alpha subcomplex subunit 6 [K03950]
  111405432: NADH dehydrogenase [ubiquinone] 1 alpha subcomplex subunit 8-B-like [K03952]
  111381261: NADH dehydrogenase [ubiquinone] 1 alpha subcomplex subunit 8-B-like [K03952]
  111376521: NADH dehydrogenase [ubiquinone] 1 alpha subcomplex subunit 8-B-like [K03952]
  111393324: NADH dehydrogenase [ubiquinone] 1 alpha subcomplex subunit 9, mitochondrial-like [K03953]
  111411600: acyl carrier protein 1, mitochondrial-like [K03955]
  111410892: acyl carrier protein 1, mitochondrial-like [K03955]
  111395913: acyl carrier protein 3, mitochondrial isoform X1 [K03955]
  111405357: acyl carrier protein 2, mitochondrial [K03955]
  111384220: probable NADH dehydrogenase [ubiquinone] 1 alpha subcomplex subunit 12 [K11352]
  111393642: NADH dehydrogenase [ubiquinone] 1 alpha subcomplex subunit 13-B [K11353]
  111393036: NADH dehydrogenase [ubiquinone] 1 alpha subcomplex subunit 13-B-like [K11353]
  111399177: NADH dehydrogenase [ubiquinone] 1 beta subcomplex subunit 7-like [K03963]
  111380369: NADH dehydrogenase [ubiquinone] 1 beta subcomplex subunit 7-like [K03963]
  111412095: NADH dehydrogenase [ubiquinone] 1 beta subcomplex subunit 9 [K03965]
  111388374: NADH dehydrogenase [ubiquinone] 1 beta subcomplex subunit 10-B-like [K03966]
  111389011: external alternative NAD(P)H-ubiquinone oxidoreductase B1, mitochondrial-like [K03885; EC 1.6.5.9]
  111382973: external alternative NAD(P)H-ubiquinone oxidoreductase B1, mitochondrial-like isoform X1 [K03885; EC 1.6.5.9]
  111370626: internal alternative NAD(P)H-ubiquinone oxidoreductase A2, mitochondrial-like [K03885; EC 1.6.5.9]
  111396414: external alternative NAD(P)H-ubiquinone oxidoreductase B4, mitochondrial-like [K03885; EC 1.6.5.9]
  111388075: internal alternative NAD(P)H-ubiquinone oxidoreductase A1, mitochondrial-like [K03885; EC 1.6.5.9]
  111380670: external alternative NAD(P)H-ubiquinone oxidoreductase B1, mitochondrial-like isoform X1 [K03885; EC 1.6.5.9]
  111385396: external alternative NAD(P)H-ubiquinone oxidoreductase B2, mitochondrial-like [K03885; EC 1.6.5.9]
  111365402: cytochrome b-c1 complex subunit Rieske-4, mitochondrial-like [K00411; EC 7.1.1.8]
  111401676: cytochrome b-c1 complex subunit Rieske-4, mitochondrial-like isoform X1 [K00411; EC 7.1.1.8]
  111406209: cytochrome b-c1 complex subunit Rieske-4, mitochondrial-like [K00411; EC 7.1.1.8]
  111401463: cytochrome c1-2, heme protein, mitochondrial-like [K00413]
  111410040: cytochrome c1-2, heme protein, mitochondrial isoform X1 [K00413]
  111388637: cytochrome c1 2, heme protein, mitochondrial-like [K00413]
  111388639: cytochrome c1-2, heme protein, mitochondrial-like [K00413]
  111376329: uncharacterized protein LOC111376329 [K00416]
  111398705: cytochrome b-c1 complex subunit 7 [K00417]
  111398394: cytochrome b-c1 complex subunit 7-2-like [K00417]
  111407567: cytochrome b-c1 complex subunit 7-like [K00417]
  111383162: cytochrome b-c1 complex subunit 7-like [K00417]
  111373147: cytochrome b-c1 complex subunit 9-like [K00419]
  111403513: cytochrome b-c1 complex subunit 9-like [K00419]
  111373234: protoheme IX farnesyltransferase, mitochondrial [K02257; EC 2.5.1.141]
  111367040: putative cytochrome c oxidase subunit 5b-like [K02265]
  111373981: cytochrome c oxidase subunit 5b-1, mitochondrial-like [K02265]
  111405520: cytochrome c oxidase subunit 5b-1, mitochondrial-like [K02265]
  111405173: putative cytochrome c oxidase subunit 5b-like [K02265]
  111365434: cytochrome c oxidase subunit 6a, mitochondrial-like [K02266]
  111410855: cytochrome c oxidase subunit 6a, mitochondrial-like isoform X1 [K02266]
  111391455: cytochrome c oxidase subunit 6b-2 [K02267]
  111394515: cytochrome c oxidase subunit 6b-1-like [K02267]
  111403727: cytochrome c oxidase subunit 6b-2-like isoform X1 [K02267]
  111403729: cytochrome c oxidase subunit 6b-2-like [K02267]
  111383287: cytochrome c oxidase subunit 6b-2 [K02267]
  111368156: cytochrome c oxidase subunit 6b-1-like [K02267]
  111400918: cytochrome c oxidase assembly protein COX11, mitochondrial-like isoform X1 [K02258]
  111375285: cytochrome c oxidase assembly protein COX11, mitochondrial-like [K02258]
  111388833: cytochrome c oxidase assembly protein COX11, mitochondrial isoform X1 [K02258]
  111407358: cytochrome c oxidase assembly protein COX15 [K02259; EC 1.17.99.9]
  111375919: cytochrome c oxidase copper chaperone 2-like [K02260]
  111402023: cytochrome c [K08738]
  111375631: cytochrome c isoform X1 [K08738]
  111376962: cytochrome c-like [K08738]
  111367332: cytochrome c [K08738]
  111391029: uncharacterized protein LOC111391029 [K02112; EC 7.1.2.2, 7.2.2.1]
  111389383: ATP synthase gamma chain, chloroplastic [K02115]
  111372735: ATP synthase delta chain, chloroplastic [K02113]
  111411957: ATP synthase delta chain, chloroplastic [K02113]
  111365580: uncharacterized protein LOC111365580 [K02114]
  111368177: ATP synthase subunit b', chloroplastic [K02109]
  111382786: uncharacterized protein LOC111382786 [K02132]
  111369345: ATP synthase subunit beta, mitochondrial-like [K02133; EC 7.1.2.2]
  111399018: ATP synthase subunit beta, mitochondrial-like [K02133; EC 7.1.2.2]
  111385099: ATP synthase subunit beta, mitochondrial-like [K02133; EC 7.1.2.2]
  111382077: ATP synthase subunit beta, mitochondrial-like [K02133; EC 7.1.2.2]
  111392717: ATP synthase subunit beta, mitochondrial-like [K02133; EC 7.1.2.2]
  111401780: ATP synthase subunit gamma, mitochondrial-like [K02136]
  111402166: ATP synthase subunit gamma, mitochondrial [K02136]
  111405534: ATP synthase subunit delta', mitochondrial-like [K02134]
  111387639: ATP synthase subunit delta', mitochondrial-like isoform X1 [K02134]
  111397265: ATP synthase subunit delta', mitochondrial-like [K02134]
  111407636: ATP synthase subunit epsilon, mitochondrial [K02135]
  111367148: ATP synthase subunit epsilon, mitochondrial-like [K02135]
  111394863: ATP synthase subunit O, mitochondrial-like isoform X1 [K02137]
  111411675: ATP synthase subunit O, mitochondrial-like [K02137]
  111386536: ATP synthase subunit O, mitochondrial-like [K02137]
  111387395: ATP synthase subunit 9, mitochondrial-like [K02128]
  111385179: ATP synthase subunit d, mitochondrial [K02138]
  111369918: ATP synthase subunit d, mitochondrial-like [K02138]
  111399854: ATP synthase subunit d, mitochondrial-like [K02138]
  111405907: ATP synthase subunit d, mitochondrial-like [K02138]
  111382236: uncharacterized protein LOC111382236 [K02140]
  111369749: uncharacterized protein LOC111369749 [K02140]
  111407793: uncharacterized protein LOC111407793 isoform X1 [K02140]
  111366372: uncharacterized protein LOC111366372 [K02140]
  111366122: uncharacterized protein LOC111366122 [K02140]
  111401764: V-type proton ATPase catalytic subunit A isoform X1 [K02145; EC 7.1.2.2]
  111388704: V-type proton ATPase catalytic subunit A-like [K02145; EC 7.1.2.2]
  111405608: V-type proton ATPase catalytic subunit A-like [K02145; EC 7.1.2.2]
  111389279: V-type proton ATPase subunit B2 [K02147]
  111410056: V-type proton ATPase subunit B2-like [K02147]
  111410529: V-type proton ATPase subunit B1 isoform X1 [K02147]
  111391275: V-type proton ATPase subunit C-like [K02148]
  111391281: V-type proton ATPase subunit C isoform X1 [K02148]
  111370955: V-type proton ATPase subunit D-like [K02149]
  111412691: V-type proton ATPase subunit D-like [K02149]
  111407605: V-type proton ATPase subunit E-like [K02150]
  111368467: V-type proton ATPase subunit E-like [K02150]
  111391422: V-type proton ATPase subunit F-like [K02151]
  111407447: V-type proton ATPase subunit F-like [K02151]
  111378084: V-type proton ATPase subunit F-like [K02151]
  111405456: V-type proton ATPase subunit G 1-like [K02152]
  111405458: V-type proton ATPase subunit G 1-like [K02152]
  111387867: V-type proton ATPase subunit G 1-like [K02152]
  111381381: V-type proton ATPase subunit G 1 isoform X1 [K02152]
  111394906: V-type proton ATPase subunit G-like isoform X1 [K02152]
  111405423: V-type proton ATPase subunit H-like isoform X1 [K02144]
  111408464: V-type proton ATPase subunit H-like [K02144]
  111375251: V-type proton ATPase subunit H-like [K02144]
  111407701: V-type proton ATPase subunit a1-like isoform X1 [K02154]
  111390978: V-type proton ATPase subunit a3-like [K02154]
  111400307: V-type proton ATPase subunit a3-like [K02154]
  111369611: V-type proton ATPase subunit a1-like [K02154]
  111408905: V-type proton ATPase 16 kDa proteolipid subunit [K02155]
  111374538: V-type proton ATPase 16 kDa proteolipid subunit [K02155]
  111394452: V-type proton ATPase 16 kDa proteolipid subunit [K02155]
  111374923: V-type proton ATPase 16 kDa proteolipid subunit-like [K02155]
  111380592: V-type proton ATPase 16 kDa proteolipid subunit-like [K02155]
  111388500: V-type proton ATPase 16 kDa proteolipid subunit [K02155]
  111385514: V-type proton ATPase 16 kDa proteolipid subunit-like [K02155]
  111401470: V-type proton ATPase subunit c''1-like [K03661]
  111367338: V-type proton ATPase subunit c''1 [K03661]
  111409219: V-type proton ATPase subunit d2 [K02146]
  111367957: V-type proton ATPase subunit d1-like [K02146]
  111395752: V-type proton ATPase subunit e1 [K02153]
  111370782: V-type proton ATPase subunit e1-like [K02153]
  111409047: V-type proton ATPase subunit e1-like [K02153]
  111382476: ATPase 8, plasma membrane-type isoform X1 [K01535; EC 7.1.2.1]
  111382482: ATPase 8, plasma membrane-type-like [K01535; EC 7.1.2.1]
  111383629: ATPase 11, plasma membrane-type-like [K01535; EC 7.1.2.1]
  111372052: plasma membrane ATPase 4-like [K01535; EC 7.1.2.1]
  111385567: plasma membrane ATPase 1-like [K01535; EC 7.1.2.1]
  111409536: plasma membrane ATPase 1-like [K01535; EC 7.1.2.1]
  111389197: ATPase 8, plasma membrane-type-like isoform X1 [K01535; EC 7.1.2.1]
  111400540: ATPase 9, plasma membrane-type-like [K01535; EC 7.1.2.1]
  111397090: plasma membrane ATPase 1-like [K01535; EC 7.1.2.1]
  111401657: plasma membrane ATPase 3 [K01535; EC 7.1.2.1]
  111402201: plasma membrane ATPase 4 [K01535; EC 7.1.2.1]
  111380725: plasma membrane ATPase 4-like [K01535; EC 7.1.2.1]
  111390902: plasma membrane ATPase 4-like isoform X1 [K01535; EC 7.1.2.1]
  111382436: plasma membrane ATPase 4-like [K01535; EC 7.1.2.1]
  111387731: plasma membrane ATPase 1-like [K01535; EC 7.1.2.1]
  111376260: soluble inorganic pyrophosphatase 4-like [K01507; EC 3.6.1.1]
  111411477: uncharacterized protein LOC111411477 [K01507; EC 3.6.1.1]
  111388906: soluble inorganic pyrophosphatase 4-like [K01507; EC 3.6.1.1]
  111376791: soluble inorganic pyrophosphatase 6, chloroplastic [K01507; EC 3.6.1.1]
  111382396: soluble inorganic pyrophosphatase PPA1-like [K01507; EC 3.6.1.1]
  111380524: soluble inorganic pyrophosphatase 4-like isoform X1 [K01507; EC 3.6.1.1]
  111365369: soluble inorganic pyrophosphatase 4-like isoform X1 [K01507; EC 3.6.1.1]
  111391739: soluble inorganic pyrophosphatase 4-like [K01507; EC 3.6.1.1]
  111385127: soluble inorganic pyrophosphatase 4 isoform X1 [K01507; EC 3.6.1.1]
  111387063: soluble inorganic pyrophosphatase 4-like [K01507; EC 3.6.1.1]

[Modules complete in this genome]
  NAD(P)H:quinone oxidoreductase, chloroplasts and cyanobacteria (M00145)
  F-type ATPase, prokaryotes and chloroplasts (M00157)
